DUMP biosynthesis in Aequorivita lipolytica

Class: Pyrimidine metabolism. Proteins placed by automatic annotation (unreviewed entries).

Sub-pathway: dUMP from dCTP (dUTP route)
Step 2 of 2: dUTP diphosphatase (EC 3.6.1.23). Genes: dut (ESV24_04515, A0A5C6YU57)
  dUTP + H2O = dUMP + diphosphate + H(+) [RHEA:10248]
